Organism: Chelatococcus composti. Proteins placed by automatic annotation (unreviewed entries).

Sub-pathway: N-formimidoyl-L-glutamate from L-histidine
Step 1 of 3: histidine ammonia-lyase (EC 4.3.1.3). Genes: hutH (HNQ73_000314, A0A841K9I8)
  L-histidine = trans-urocanate + NH4(+) [RHEA:21232]
Step 2 of 3: urocanate hydratase (EC 4.2.1.49). Genes: hutU (HNQ73_000312, A0A841K746)
  4-imidazolone-5-propanoate = trans-urocanate + H2O [RHEA:13101]
Step 3 of 3: imidazolonepropionase (EC 3.5.2.7). Genes: hutI (HNQ73_000315, A0A841K2G1)
  4-imidazolone-5-propanoate + H2O = N-formimidoyl-L-glutamate [RHEA:23660]

Pathway: L-histidine degradation into L-glutamate (amino-acid degradation) in Chelatococcus composti.
